Notch signaling pathway
Canis lupus familiaris, Rat Genome Database Pathway Ontology annotations

The Notch signaling pathway regulates processes involved in early embryonic development. It plays an important role in cell fate determination. Target genes of Notch have been implicated in angiogenesis, somitogenesis and gliogenesis. Deregulation of the Notch signaling pathway underlies a broad spectrum of diseases and clinical conditions.

Identifier: PW:0000204
Parent terms: is a cell-cell signaling pathway; is a signaling pathway pertinent to development; is a glycoprotein signaling pathway
Child terms with annotated genes: altered Notch signaling pathway (7)
Evidence codes: ISO sequence orthology

Genes annotated directly (35):
- PSENEN (presenilin enhancer, gamma-secretase subunit): ISO from PID; ISO PMID:17761886
- POFUT1 (protein O-fucosyltransferase 1): ISO PMID:17761886
- MAML2 (mastermind like transcriptional coactivator 2): ISO from PID; ISO PMID:17761886
- ADAM17 (ADAM metallopeptidase domain 17): ISO PMID:17761886
- MFNG (MFNG O-fucosylpeptide 3-beta-N-acetylglucosaminyltransferase): ISO PMID:17761886
- JAG1 (jagged canonical Notch ligand 1): ISO from PID; ISO PMID:15057910; ISO PMID:17761886
- HES1 (hes family bHLH transcription factor 1): ISO PMID:17586813
- HEY1 (hes related family bHLH transcription factor with YRPW motif 1): ISO PMID:11741889; ISO PMID:12548545; ISO PMID:17586813
- HES5 (hes family bHLH transcription factor 5): ISO PMID:17586813
- LFNG (LFNG O-fucosylpeptide 3-beta-N-acetylglucosaminyltransferase): ISO PMID:12167404; ISO PMID:17761886
- PRNP (prion protein): ISO PMID:39147880
- PSEN1 (presenilin 1): ISO from PID; ISO PMID:12736250; ISO PMID:14986688
- APH1A (aph-1 homolog A, gamma-secretase subunit): ISO from PID; ISO PMID:17761886
- APH1B (aph-1 homolog B, gamma-secretase subunit): ISO from PID; ISO PMID:17761886
- ADAM10 (ADAM metallopeptidase domain 10): ISO from PID; ISO PMID:12354787; ISO PMID:17761886
- NEURL1 (neuralized E3 ubiquitin protein ligase 1): ISO from PID; ISO PMID:14986688
- RBPJ (recombination signal binding protein for immunoglobulin kappa J region): ISO from PID; ISO PMID:15247148; ISO PMID:17761886
- NOTCH4 (notch receptor 4): ISO from PID; ISO PMID:10964583; ISO PMID:17761886
- JAG2 (jagged canonical Notch ligand 2): ISO from PID; ISO PMID:17761886
- MIB1 (MIB E3 ubiquitin protein ligase 1): ISO from PID; ISO PMID:12530964
- MAML1 (mastermind like transcriptional coactivator 1): ISO from PID; ISO PMID:17761886
- DLL4 (delta like canonical Notch ligand 4): ISO from PID; ISO PMID:17761886
- DLL1 (delta like canonical Notch ligand 1): ISO from PID; ISO PMID:14743446; ISO PMID:17761886
- HEY2 (hes related family bHLH transcription factor with YRPW motif 2): ISO PMID:11741889; ISO PMID:17586813
- RFNG (RFNG O-fucosylpeptide 3-beta-N-acetylglucosaminyltransferase): ISO PMID:11165380; ISO PMID:17761886
- HES7 (hes family bHLH transcription factor 7): ISO PMID:17586813
- NOTCH1 (notch receptor 1): ISO from PID; ISO PMID:11900468; ISO PMID:17761886
- NCSTN (nicastrin): ISO from PID; ISO PMID:12736250; ISO PMID:17761886
- NUMB (NUMB endocytic adaptor protein): ISO from PID; ISO PMID:12500307; ISO PMID:15492044
- NEURL2 (neuralized E3 ubiquitin protein ligase 2): ISO PMID:14986688
- MAML3 (mastermind like transcriptional coactivator 3): ISO PMID:17761886
- PSEN2 (presenilin 2): ISO PMID:17761886
- DLL3 (delta like canonical Notch ligand 3): ISO from PID; ISO PMID:14743446; ISO PMID:17761886
- NOTCH3 (notch receptor 3): ISO from PID; ISO PMID:11971902; ISO PMID:15247148; 1 more
- NOTCH2 (notch receptor 2): ISO from PID; ISO PMID:17761886

Genes annotated directly: ISO from PID (38):
DLK1 MYC CTBP1 DNM1 CCND1 FURIN SSPO ENO1 LNX1 MFAP2 SKP2 PTCRA CDKN1A NCOR2 RAB11A HDAC1 RBBP8 SKP1 CNTN6 DTX1 IL4 EPS15 ITCH GATA3 DNER
CBL MYCBP EP300 YY1 ADAM12 NCOR1 CNTN1 KDM1A CUL1 FBXW7 MARK2 SPEN MFAP5
